Organism: Chryseobacterium indologenes AA5, genome GCF_002025665.1 (Bacteroidota); 6 of 7 orthologous groups of one pathway present.

- SsuD, Pyrimidine monooxygenase RutA (COG2141; EC 1.14.99.46): BUE84_RS02770 (WP_079240402.1, 341 aa), BUE84_RS08990 (WP_079241345.1, 331 aa), BUE84_RS19210 (WP_079243085.1, 334 aa)
  (1) uracil + FMNH2 + NADH + O2 = (Z)-3-ureidoacrylate + FMN + NAD(+) + H2O + H(+). (2) thymine + FMNH2 + NADH + O2 = (Z)-2-methylureidoacrylate + FMN + NAD(+) + H2O + H(+)
- PncA, Ureidoacrylate amidohydrolase (COG1335; EC 3.5.1.110): BUE84_RS10260 (WP_079241546.1, 211 aa), BUE84_RS10765 (WP_034698270.1, 201 aa), BUE84_RS15345 (WP_079242422.1, 229 aa)
  (1) (Z)-3-ureidoacrylate + H2O + H(+) = (Z)-3-aminoacrylate + NH4(+) + CO2. (2) (Z)-2-methylureidoacrylate + H2O + H(+) = (Z)-2-methylaminoacrylate + NH4(+) + CO2
- RidA, Enamine deaminase RidA (COG0251; EC 3.5.99.10): BUE84_RS01360 (WP_034694591.1, 126 aa), BUE84_RS08685 (WP_079241292.1, 129 aa), BUE84_RS10840 (WP_238594404.1, 359 aa), BUE84_RS13150 (WP_079242006.1, 138 aa), BUE84_RS19150 (WP_079243076.1, 155 aa)
  (1) 2-iminobutanoate + H2O = 2-oxobutanoate + NH4(+). (2) 2-iminopropanoate + H2O = pyruvate + NH4(+)
- NfnB, Malonic semialdehyde reductase (COG0778; EC 1.1.1.298): BUE84_RS00820 (WP_079240121.1, 208 aa), BUE84_RS02895 (WP_079240420.1, 199 aa), BUE84_RS07490 (WP_079241094.1, 210 aa), BUE84_RS18470 (WP_079242970.1, 170 aa)
  3-hydroxypropanoate + NADP(+) = 3-oxopropanoate + NADPH + H(+)
- YdfG, 3-hydroxy acid dehydrogenase (COG4221; 1.1.1.298;EC 1.1.1.381): BUE84_RS09800 (WP_079241466.1, 265 aa), BUE84_RS12165 (WP_079241856.1, 235 aa), BUE84_RS15605 (WP_079242470.1, 2341 aa), BUE84_RS23190 (WP_079243682.1, 249 aa), BUE84_RS24940 (WP_079242031.1, 71 aa)
  3-hydroxypropanoate + NADP(+) = 3-oxopropanoate + NADPH + H(+); L-allo-threonine + NADP(+) = aminoacetone + CO2 + NADPH
- RutF, NADH-flavin reductase (COG1853; EC 1.5.1.42): BUE84_RS04350 (WP_079240642.1, 273 aa)
  FMNH2 + NAD(+) = FMN + NADH + 2 H(+)
Not found in this genome: UraA (COG2233)

Pathway or system: Pyrimidine degradation.
